Organism: Butyrivibrio fibrisolvens DSM 3071. Proteins placed by automatic annotation (unreviewed entries).

Sub-pathway: GDP-L-fucose from GDP-alpha-D-mannose
Step 2 of 2: GDP-L-fucose synthase (EC 1.1.1.271). Genes: fcl (SAMN02745229_02041, A0A1M5Z804)
  GDP-beta-L-fucose + NADP(+) = GDP-4-dehydro-alpha-D-rhamnose + NADPH + H(+) [RHEA:18885]

Pathway: GDP-L-fucose biosynthesis via de novo pathway (nucleotide-sugar biosynthesis) in Butyrivibrio fibrisolvens DSM 3071.
